Glutathione biosynthesis in Paragemmobacter kunshanensis

Class: Sulfur metabolism. Proteins placed by automatic annotation (unreviewed entries).

Sub-pathway: glutathione from L-cysteine and L-glutamate
Step 2 of 2: glutathione synthase (EC 6.3.2.3). Genes: gshB (G5V65_15655, A0A6M1U9W9)
  gamma-L-glutamyl-L-cysteine + glycine + ATP = glutathione + ADP + phosphate + H(+) [RHEA:13557]
